Pentose phosphate pathway in Actinomadura soli

Class: Carbohydrate degradation. Proteins placed by automatic annotation (unreviewed entries).

Sub-pathway: D-glyceraldehyde 3-phosphate and beta-D-fructose 6-phosphate from D-ribose 5-phosphate and D-xylulose 5-phosphate (non-oxidative stage)
Step 2 of 3: transaldolase (EC 2.2.1.2). Genes: tal (ETD83_00755, A0A5C4JKS6)
  D-sedoheptulose 7-phosphate + D-glyceraldehyde 3-phosphate = D-erythrose 4-phosphate + beta-D-fructose 6-phosphate [RHEA:17053]

Sub-pathway: D-ribulose 5-phosphate from D-glucose 6-phosphate (oxidative stage)
Step 1 of 3: glucose-6-phosphate dehydrogenase (NADP(+)) (EC 1.1.1.49); glucose-6-phosphate dehydrogenase [NAD(P)(+)] (EC 1.1.1.363). Genes: zwf (ETD83_00735, A0A5C4JKB1)
  D-glucose 6-phosphate + NADP(+) = 6-phospho-D-glucono-1,5-lactone + NADPH + H(+) [RHEA:15841]
Step 2 of 3: 6-phosphogluconolactonase (EC 3.1.1.31). Genes: pgl (ETD83_00725, A0A5C4JLA1)
  6-phospho-D-glucono-1,5-lactone + H2O = 6-phospho-D-gluconate + H(+) [RHEA:12556]
Step 3 of 3: phosphogluconate dehydrogenase (NADP(+)-dependent, decarboxylating) (EC 1.1.1.44). Genes: gndA (ETD83_22425, A0A5C4J8E3)
  6-phospho-D-gluconate + NADP(+) = D-ribulose 5-phosphate + CO2 + NADPH [RHEA:10116]

Not placed at a step:
Other members. Genes: zwf (ETD83_34385, A0A5C4J1S2)
